Ribosome - Pseudomonas knackmussii
KEGG pathway pkc03010
Organism: Pseudomonas knackmussii (Prokaryotes > Bacteria > other Gammaproteobacteria > Pseudomonas)
Derived from the reference map by orthology, which does not show that the pathway is active here.
Class: Genetic Information Processing > Translation

[Genes]
- rpsA (PKB_3901): 30S ribosomal protein S1 [K02945]
- rpsB (PKB_1218): 30S ribosomal protein S2 [K02967]
- rpsC (PKB_0626): 30S ribosomal protein S3 [K02982]
- rpsD (PKB_0644): 30S ribosomal protein S4 [K02986]
- rpsE (PKB_0637): 30S ribosomal protein S5 [K02988]
- rpsF (PKB_5245): 30S ribosomal protein S6 [K02990]
- rpsG (PKB_0616): 30S ribosomal protein S7 [K02992]
- rpsH (PKB_0634): 30S ribosomal protein S8 [K02994]
- rpsI (PKB_4540): 30S ribosomal protein S9 [K02996]
- rpsJ (PKB_0619): 30S ribosomal protein S10 [K02946]
- rpsK (PKB_0643): 30S ribosomal protein S11 [K02948]
- rpsL (PKB_0615): 30S ribosomal protein S12 [K02950]
- rpsM (PKB_0642): 30S ribosomal protein S13 [K02952]
- PKB_0633: Conserved hypothetical protein [K02954]
- PKB_4965: Conserved hypothetical protein [K02956]
- PKB_1087: hypothetical protein [K02959]
- PKB_0629: Conserved hypothetical protein [K02961]
- PKB_5244: hypothetical protein [K02963]
- PKB_0624: Conserved hypothetical protein [K02965]
- PKB_4803: hypothetical protein [K02968]
- PKB_0531: hypothetical protein [K02970]
- rplA (PKB_0610): 50S ribosomal protein L1 [K02863]
- rplB (PKB_0623): 50S ribosomal protein L2 [K02886]
- rplC (PKB_0620): 50S ribosomal protein L3 [K02906]
- rplD (PKB_0621): 50S ribosomal protein L4 [K02926]
- rplE (PKB_0632): 50S ribosomal protein L5 [K02931]
- rplF (PKB_0635): 50S ribosomal protein L6 [K02933]
- PKB_0612: Conserved hypothetical protein [K02935]
- rplI (PKB_5242): 50S ribosomal protein L9 [K02939]
- rplJ (PKB_0611): 50S ribosomal protein L10 [K02864]
- rplK (PKB_0609): 50S ribosomal protein L11 [K02867]
- rplM (PKB_4541): 50S ribosomal protein L13 [K02871]
- rplN (PKB_0630): 50S ribosomal protein L14 [K02874]
- rplO (PKB_0639): 50S ribosomal protein L15 [K02876]
- rplP (PKB_0627): 50S ribosomal protein L16 [K02878]
- rplQ (PKB_0646): 50S ribosomal protein L17 [K02879]
- rplR (PKB_0636): 50S ribosomal protein L18 [K02881]
- rplS (PKB_1090): 50S ribosomal protein L19 [K02884]
- rplT (PKB_1812): 50S ribosomal protein L20 [K02887]
- PKB_4808: Conserved hypothetical protein [K02888]
- rplV (PKB_0625): 50S ribosomal protein L22 [K02890]
- PKB_0622: Conserved hypothetical protein [K02892]
- rplX (PKB_0631): 50S ribosomal protein L24 [K02895]
- rplY (PKB_0854): 50S ribosomal protein L25 [K02897]
- PKB_4807: hypothetical protein [K02899]
- PKB_5653: hypothetical protein [K02902]
- PKB_0628: hypothetical protein [K02904]
- PKB_0638: hypothetical protein [K02907]
- PKB_0473: hypothetical protein [K02909]
- PKB_3739: hypothetical protein [K02911]
- PKB_5652: hypothetical protein [K02913]
- PKB_5824: hypothetical protein [K02914]
- PKB_1811: hypothetical secreted protein [K02916]
- PKB_0641: hypothetical protein [K02919]
- PKB_0595: 16S ribosomal RNA [K01977]
- PKB_1818: 16S ribosomal RNA [K01977]
- PKB_5705: 16S ribosomal RNA [K01977]
- PKB_4921: 16S ribosomal RNA [K01977]
- PKB_0598: 23S ribosomal RNA [K01980]
- PKB_4918: 23S ribosomal RNA [K01980]
- PKB_1821: 23S ribosomal RNA [K01980]
- PKB_5702: 23S ribosomal RNA [K01980]
- PKB_1823: 5S ribosomal RNA [K01985]
- PKB_1822: 5S ribosomal RNA [K01985]
- PKB_0599: 5S ribosomal RNA [K01985]
- PKB_5701: 5S ribosomal RNA [K01985]
- PKB_4917: 5S ribosomal RNA [K01985]
